Organism: Setaria italica
Source: MapMan bin assignment (PLAZA 5.0)

Genes assigned to this bin (1):
- Seita.9G426000

MapMan bin: RNA processing > pre-mRNA splicing > spliceosome assembly and disassembly > Intron-Lariat Spliceosome (ILS) complex > helicase component Prp43
Identifier: 16.2.7.3.3
Parent bin: RNA processing > pre-mRNA splicing > spliceosome assembly and disassembly > Intron-Lariat Spliceosome (ILS) complex
